A KEGG organism pathway
Organism: Amycolatopsis nalaikhensis (Prokaryotes > Bacteria > Actinomycetota > Amycolatopsis)
Projected from a reference pathway through KEGG orthologs, so not all of it need apply to this organism.
Only part of this genome's gene assignments is listed here.

[Reactions]
- L-Methionine => S-Adenosyl-L-methionine. Orthophosphate + Diphosphate + S-Adenosyl-L-methionine <=> ATP + L-Methionine + H2O (R00177, EC 2.5.1.6). Catalysed by S-adenosylmethionine synthetase: metK (QP939_48580).
- cis-beta-D-Glucosyl-2-hydroxycinnamate => cis-2-Hydroxycinnamate. cis-beta-D-Glucosyl-2-hydroxycinnamate + H2O <=> cis-2-Hydroxycinnamate + D-Glucose (R04998, EC 3.2.1.21). Catalysed by beta-glucosidase: QP939_25035; beta-glucosidase: QP939_19100, QP939_38610.

This pathway is Biosynthesis of various plant secondary metabolites - Amycolatopsis nalaikhensis.
KEGG pathway anw00999
Class: Metabolism > Biosynthesis of other secondary metabolites
